AGORA2 Fusobacterium varium ATCC 27725: Reactions with no subsystem
Organism: Fusobacterium varium ATCC 27725
5 reactions and 2 genes.

1. ATP synthase (four protons for one ATP), periplasmatic
   ADP [cytosol] + 4 H+ [periplasm] + phosphate [cytosol] -> ATP [cytosol] + H2O [cytosol] + 3 H+ [cytosol]

2. NADH dehydrogenase (menaquinone-8 & 0 protons), EC 1.6.5.3
   H+ + Menaquinone 8 + NADH -> Menaquinol 8 + NAD+  (cytosol)
   Genes: 469618.3.peg.2208 or 469618.3.peg.397

3. NADH dehydrogenase (ubiquinone-8 ), EC 1.6.5.3
   H+ + NADH + Ubiquinone-8 -> NAD+ + Ubiquinol-8  (cytosol)
   Genes: 469618.3.peg.2208 or 469618.3.peg.397

4. NADH dehydrogenase (demethylmenaquinone-8 & 0 protons), EC 1.6.5.3
   2-Demethylmenaquinone 8 + H+ + NADH -> 2-Demethylmenaquinol 8 + NAD+  (cytosol)
   Genes: 469618.3.peg.2208 or 469618.3.peg.397

5. biomass525
   0.0078094 acyl carrier protein + 0.092476 Peptidoglycan polymer (n subunits) + 0.50006 L-alanine + 0.0078094 S-Adenosyl-L-methionine + 0.28827 L-arginine + 0.23468 L-asparagine + 0.23468 L-aspartate + 40.1701 ATP + 0.0078094 calcium(2+) + 0.0078094 Chloride + 0.0078094 CoA + 0.0078094 Co2+ + 0.025039 core oligosaccharide lipid A + 0.12988 CTP + 0.0078094 Cu2+ + 0.08898 L-cysteine + 0.011747 dATP + 0.011747 dCTP + 0.011747 dGTP + DNA replication + 0.02504 dTDP-L-rhamnose + 0.011747 dTTP + 0.0078094 FAD + 0.0078094 Fe2+ + 0.0078094 Fe3+ + 0.25601 L-glutamine + 0.25601 L-glutamate + 0.5958 Glycine + 0.2091 GTP + 34.7965 H2O + 0.092623 L-histidine + 0.28255 L-isoleucine + 0.0078094 potassium + 0.02504 KDO(2)-lipid IV(A) with laurate + 0.43866 L-leucine + 0.33355 L-lysine + 0.14934 L-methionine + 0.0078094 magnesium + 0.0078094 Mn2+ + 0.0078094 NAD+ + 0.0078094 NADP+ + 0.18056 L-phenylalanine + 0.21543 L-proline + Protein biosynthesis + 0.0078094 Pyridoxal 5-phosphate + 0.0078094 Riboflavin + RNA transcription + 0.2097 L-serine + 0.0078094 sulfate + 0.24665 L-threonine + 0.055157 L-tryptophan + 0.13425 L-tyrosine + 0.092476 Undecaprenyl diphosphate + 0.14027 UTP + 0.4116 L-valine + 0.0078094 Zinc -> 0.092476 Peptidoglycan polymer (n-1 subunits) + 40 ADP + 0.0078094 apoprotein + Produced biomass + 40 H+ + 39.9922 phosphate + 0.6024 Diphosphate  (cytosol)